Prolactin signaling pathway - Rhinopithecus bieti (black snub-nosed monkey)
KEGG pathway rbb04917
Organism: Rhinopithecus bieti (black snub-nosed monkey) (Eukaryotes > Animals > Mammals > Primates)
Projected from a reference pathway through KEGG orthologs, so not all of it need apply to this organism.
Class: Organismal Systems > Endocrine system

Prolactin (PRL) is a polypeptide hormone known to be involved in a wide range of biological functions including osmoregulation, lactation, reproduction, growth and development, endocrinology and metabolism, brain and behavior, and immunomodulation. PRL mediates its action through PRLR, a transmembrane protein of the hematopoietin cytokine receptor superfamily. At the protein level, the long PRLR isoform (long-R) and several short PRLR isoforms (short-R) have been detected. Acting through the long-R, PRL activates many signaling cascades including Jak2/Stat, the major cascade, Src kinase, phosphatidylinositol-3-kinase (PI3K)/AKT, and mitogen-activated protein kinase (MAPK) pathways. PRL cannot activate Jak2/Stat5 through the short-R, but can activate pathways including MAPK and PI3K pathways.

## Interactions and regulation (reference wiring, genes placed by orthology)
- PRL activates PRLR.
- PRLR activates 108523026 [JAK2].
- 108523026 [JAK2] activates SHC1 group (SHC1, SHC2, SHC3, SHC4, 108533994 [SHC2]).
- SHC1 group activates SRC and GRB2.
- SRC activates PIK3CA group (PIK3CA, PIK3CD, PIK3CB, PIK3R2, PIK3R3, PIK3R1).
- PIK3CA group activates Phosphatidylinositol-3,4,5-trisphosphate.
- Phosphatidylinositol-3,4,5-trisphosphate activates AKT3/AKT1/AKT2.
- AKT3/AKT1/AKT2 inhibits FOXO3 by phosphorylation.
- FOXO3 induces expression of GALT.
- GRB2 activates SOS2/SOS1.
- SOS2/SOS1 activates HRAS/KRAS/NRAS.
- HRAS/KRAS/NRAS activates RAF1 and MAPK9/MAPK10/MAPK8.
- MAPK9/MAPK10/MAPK8 activates MAPK14 group (MAPK14, MAPK13, MAPK12, MAPK11).
- MAPK14 group activates MAPK3/MAPK1.
- MAPK3/MAPK1 indirectly activates FOS.
- FOS induces expression of CCND1.
- RAF1 activates MAP2K1/MAP2K2 by phosphorylation.
- RAF1 activates PIK3CA group.
- RAF1 activates Phosphatidylinositol-3,4,5-trisphosphate.
- AKT3/AKT1/AKT2 inhibits GSK3B by phosphorylation.
- GSK3B inhibits CCND1 by phosphorylation.
- MAP2K1/MAP2K2 activates MAPK3/MAPK1 by phosphorylation.
- 108523026 [JAK2] activates STAT1 group (STAT1, STAT3, STAT5A, 108518352 [STAT5B]).
- STAT1 group induces expression of CCND1, CISH, TNFSF11, ELF5, CSN2, LHCGR, ESR1/ESR2, IRF1, TH, PRLR, SLC2A2, GCK, CCND2 and INS.
- CISH inhibits PRLR.
- SOCS1 group (SOCS1, SOCS2, SOCS3, SOCS4, SOCS5, SOCS6, SOCS7) inhibits 108523026 [JAK2] and STAT1 group.
- TNFSF11 activates TNFRSF11A.
- TNFRSF11A indirectly activates NFKB1/RELA.
- NFKB1/RELA induces expression of CCND1.
- CGA/LHB/108524866 [LHB] activates LHCGR.
- LHCGR indirectly activates CYP17A1.

## Genes
- TH (108539190): tyrosine 3-monooxygenase isoform X1 [K00501; EC 1.14.16.2]
- CYP17A1 (108515083): steroid 17-alpha-hydroxylase\/17,20 lyase [K00512; EC 1.14.14.19, 1.14.14.32]
- PIK3CA (108532960): LOW QUALITY PROTEIN: phosphatidylinositol 4,5-bisphosphate 3-kinase catalytic subunit alpha isoform [K00922; EC 2.7.1.153]
- PIK3CD (108539355): phosphatidylinositol 4,5-bisphosphate 3-kinase catalytic subunit delta isoform isoform X1 [K00922; EC 2.7.1.153]
- PIK3CB (108544591): LOW QUALITY PROTEIN: phosphatidylinositol 4,5-bisphosphate 3-kinase catalytic subunit beta isoform [K00922; EC 2.7.1.153]
- GALT (108542168): galactose-1-phosphate uridylyltransferase isoform X1 [K00965; EC 2.7.7.12]
- NFKB1 (108532817): nuclear factor NF-kappa-B p105 subunit isoform X1 [K02580]
- PIK3R2 (108534276): phosphatidylinositol 3-kinase regulatory subunit beta [K02649]
- PIK3R3 (108535636): phosphatidylinositol 3-kinase regulatory subunit gamma isoform X1 [K02649]
- PIK3R1 (108541175): phosphatidylinositol 3-kinase regulatory subunit alpha isoform X1 [K02649]
- HRAS (108543525): GTPase HRas isoform X1 [K02833]
- GSK3B (108541757): glycogen synthase kinase-3 beta isoform X1 [K03083; EC 2.7.11.26]
- SOS2 (108513636): son of sevenless homolog 2 [K03099]
- SOS1 (108520869): son of sevenless homolog 1 [K03099]
- LHCGR (108527512): lutropin-choriogonadotropic hormone receptor [K04248]
- GRB2 (108537414): growth factor receptor-bound protein 2 [K04364]
- RAF1 (108517986): RAF proto-oncogene serine/threonine-protein kinase isoform X1 [K04366; EC 2.7.11.1]
- MAP2K1 (108514672): dual specificity mitogen-activated protein kinase kinase 1 [K04368; EC 2.7.12.2]
- MAP2K2 (108512087): dual specificity mitogen-activated protein kinase kinase 2 [K04369; EC 2.7.12.2]
- MAPK3 (108523695): mitogen-activated protein kinase 3 isoform X1 [K04371; EC 2.7.11.24]
- MAPK1 (108536070): mitogen-activated protein kinase 1 [K04371; EC 2.7.11.24]
- FOS (108534930): proto-oncogene c-Fos [K04379]
- MAPK9 (108517508): mitogen-activated protein kinase 9 isoform X1 [K04440; EC 2.7.11.24]
- MAPK10 (108521141): mitogen-activated protein kinase 10 isoform X1 [K04440; EC 2.7.11.24]
- MAPK8 (108537794): mitogen-activated protein kinase 8 [K04440; EC 2.7.11.24]
- MAPK14 (108528326): mitogen-activated protein kinase 14 isoform X1 [K04441; EC 2.7.11.24]
- MAPK13 (108528327): mitogen-activated protein kinase 13 [K04441; EC 2.7.11.24]
- MAPK12 (108539403): mitogen-activated protein kinase 12 isoform X1 [K04441; EC 2.7.11.24]
- MAPK11 (108539422): mitogen-activated protein kinase 11 [K04441; EC 2.7.11.24]
- 108523026: LOW QUALITY PROTEIN: tyrosine-protein kinase JAK2-like [K04447; EC 2.7.10.2]
- AKT3 (108512498): RAC-gamma serine/threonine-protein kinase [K04456; EC 2.7.11.1]
- AKT1 (108521880): LOW QUALITY PROTEIN: RAC-alpha serine/threonine-protein kinase [K04456; EC 2.7.11.1]
- AKT2 (108539069): RAC-beta serine/threonine-protein kinase isoform X1 [K04456; EC 2.7.11.1]
- CCND1 (108538745): G1/S-specific cyclin-D1 [K04503]
- INS (108539226): insulin isoform X1 [K04526]
- STAT3 (108518318): LOW QUALITY PROTEIN: signal transducer and activator of transcription 3 [K04692]
- SOCS1 (108541230): suppressor of cytokine signaling 1 [K04694]
- SOCS2 (108527232): suppressor of cytokine signaling 2 [K04695]
- SOCS3 (108517203): suppressor of cytokine signaling 3 [K04696]
- SOCS4 (108530661): suppressor of cytokine signaling 4 [K04697]
- SOCS5 (108522507): suppressor of cytokine signaling 5 isoform X1 [K04698]
- SOCS6 (108526347): suppressor of cytokine signaling 6 [K04699]
- SOCS7 (108533946): suppressor of cytokine signaling 7 isoform X1 [K04699]
- CISH (108526942): LOW QUALITY PROTEIN: cytokine-inducible SH2-containing protein [K04701]
- RELA (108543519): transcription factor p65 [K04735]
- PRLR (108543799): prolactin receptor [K05081]
- TNFRSF11A (108526386): tumor necrosis factor receptor superfamily member 11A [K05147]
- PRL (108530294): prolactin isoform X1 [K05439]
- TNFSF11 (108514105): tumor necrosis factor ligand superfamily member 11 isoform X1 [K05473]
- SRC (108519844): proto-oncogene tyrosine-protein kinase Src isoform X1 [K05704; EC 2.7.10.2]
- SHC1 (108526812): SHC-transforming protein 1 isoform X1 [K06279]
- SLC2A2 (108515004): solute carrier family 2, facilitated glucose transporter member 2 [K07593]
- KRAS (108523748): GTPase KRas isoform X1 [K07827]
- NRAS (108528122): GTPase NRas [K07828]
- LHB (108523623): lutropin subunit beta [K08521]
- 108524866: lutropin subunit beta [K08521]
- CGA (108538506): glycoprotein hormones alpha chain [K08522]
- ESR1 (108539131): estrogen receptor isoform X1 [K08550]
- ESR2 (108542428): estrogen receptor beta isoform X1 [K08551]
- FOXO3 (108533814): forkhead box protein O3 [K09408]
- IRF1 (108529589): interferon regulatory factor 1 [K09444]
- CCND2 (108536489): G1/S-specific cyclin-D2 [K10151]
- STAT1 (108527866): signal transducer and activator of transcription 1-alpha/beta [K11220]
- STAT5A (108518319): LOW QUALITY PROTEIN: signal transducer and activator of transcription 5A [K11223]
- 108518352: LOW QUALITY PROTEIN: signal transducer and activator of transcription 5B-like [K11224]
- GCK (108544024): glucokinase isoform X1 [K12407; EC 2.7.1.2]
- ELF5 (108513844): ETS-related transcription factor Elf-5 isoform X1 [K17101]
- CSN2 (108521529): beta-casein isoform X1 [K17107]
- SHC2 (108531776): SHC-transforming protein 2 [K17447]
- 108533994: SHC-transforming protein 2 [K17447]
- SHC3 (108532239): SHC-transforming protein 3 [K17448]
- SHC4 (108530104): SHC-transforming protein 4 isoform X1 [K17449]
